CDP-diacylglycerol biosynthesis in Stappia taiwanensis

Class: Phospholipid metabolism. Proteins placed by automatic annotation (unreviewed entries).

Sub-pathway: CDP-diacylglycerol from sn-glycerol 3-phosphate
Step 3 of 3: phosphatidate cytidylyltransferase (EC 2.7.7.41). Genes: H1W37_01445 (A0A838XTU0), H1W37_02310 (A0A838XU01)
  a 1,2-diacyl-sn-glycero-3-phosphate + CTP + H(+) = a CDP-1,2-diacyl-sn-glycerol + diphosphate [RHEA:16229]
